# Histidine metabolism - Eurytemora carolleeae
KEGG pathway eaf00340
Organism: Eurytemora carolleeae (Eukaryotes > Animals > other Arthropods > Crustaceans)
Derived from the reference map by orthology, which does not show that the pathway is active here.
Class: Metabolism > Amino acid metabolism

[Histidine degradation, histidine => N-formiminoglutamate => glutamate (module M00045, complete in this genome)]
(1) L-Histidine => Urocanate. L-Histidine <=> Urocanate + Ammonia (R01168, EC 4.3.1.3). Catalysed by histidine ammonia-lyase: 111701209.
(2) Urocanate => 4-Imidazolone-5-propanoate. 4-Imidazolone-5-propanoate <=> Urocanate + H2O (R02914, EC 4.2.1.49). Catalysed by urocanate hydratase: 111708391.
(3) 4-Imidazolone-5-propanoate => N-Formimino-L-glutamate. 4-Imidazolone-5-propanoate + H2O <=> N-Formimino-L-glutamate (R02288, EC 3.5.2.7). Catalysed by imidazolonepropionase: 111714421.
(4) N-Formimino-L-glutamate => N-Formyl-L-glutamate. Reaction R02286. No gene is listed for this step.
(5) N-Formyl-L-glutamate => L-Glutamate. Reaction R00525. No gene is listed for this step.
Alternative to steps 4-5: N-Formimino-L-glutamate <=> L-Glutamate. 5-Formiminotetrahydrofolate + L-Glutamate <=> Tetrahydrofolate + N-Formimino-L-glutamate (R02287, EC 2.1.2.5). Catalysed by glutamate formiminotransferase / formiminotetrahydrofolate cyclodeaminase: 111710043.

[Further reactions]
Imidazole-4-acetaldehyde => Imidazole-4-acetate. Imidazole-4-acetaldehyde + NAD+ + H2O <=> Imidazole-4-acetate + NADH + H+ (R04065, EC 1.2.1.3). Catalysed by aldehyde dehydrogenase (NAD+): 111695024, 111695716, 111697558, 111707955, 111712006; aldehyde dehydrogenase family 7 member A1: Aldh7A1 (111717863).
Carnosine => L-Histidine. Carnosine + H2O <=> beta-Alanine + L-Histidine (R01166, EC 3.4.13.18). Catalysed by cytosolic nonspecific dipeptidase: Cndp2 (111718405).
L-Histidine => Histamine. L-Histidine <=> Histamine + CO2 (R01167, EC 4.1.1.22). Catalysed by histidine decarboxylase: 111705055.
N-Methylhistamine => Methylimidazole acetaldehyde. N-Methylhistamine + H2O + Oxygen <=> Methylimidazole acetaldehyde + Ammonia + Hydrogen peroxide (R04674, EC 1.4.3.4). Catalysed by monoamine oxidase: shps (111704828).
Carnosine => beta-Alanyl-N(pi)-methyl-L-histidine. S-Adenosyl-L-methionine + Carnosine <=> S-Adenosyl-L-homocysteine + beta-Alanyl-N(pi)-methyl-L-histidine (R02144, EC 2.1.1.22). Catalysed by carnosine N-methyltransferase: 111713588.

[Other genes on the map]
111698039: amine oxidase [flavin-containing] B

[Modules complete in this genome]
Histidine degradation, histidine => N-formiminoglutamate => glutamate (M00045)
